DNA replication - Methanosalsum zhilinae
KEGG pathway mzh03030
Organism: Methanosalsum zhilinae (Prokaryotes > Archaea > Methanobacteriota > Methanosalsum)
The steps and any description are KEGG's general ones. This genome's genes are matched to them by orthology.
Class: Genetic Information Processing > Replication and repair

## Genes
- Mzhil_0955: Exonuclease RNase T and DNA polymerase III [K02342; EC 2.7.7.7]
- Mzhil_0026: TOPRIM domain protein [K02316; EC 2.7.7.101]
- Mzhil_0441: ribonuclease HII [K03470; EC 3.1.26.4]
- Mzhil_0225: DNA polymerase Pol2 [K02319; EC 2.7.7.7]
- Mzhil_0003: DNA-directed DNA polymerase [K02323; EC 2.7.7.7]
- Mzhil_1043: DNA polymerase II, large subunit DP2 [K02322; EC 2.7.7.7]
- Mzhil_0593: MCM family protein [K10726; EC 5.6.2.3]
- Mzhil_0416: DNA primase, small subunit [K02683; EC 2.7.7.102]
- Mzhil_1677: DNA primase, large subunit [K18882]
- Mzhil_0023: nucleic acid binding OB-fold tRNA/helicase-type [K07466]
- Mzhil_1678: proliferating cell nuclear antigen PcnA [K04802]
- Mzhil_0432: Replication factor C [K04801]
- Mzhil_1737: Replication factor C [K04801]
- Mzhil_0756: AAA ATPase [K04800]
- Mzhil_1878: flap structure-specific endonuclease [K04799; EC 3.1.-.-]
- Mzhil_0867: DNA ligase I, ATP-dependent Dnl1 [K10747; EC 6.5.1.1, 6.5.1.6, 6.5.1.7]
